Organism: Vanilla planifolia
Source: MapMan bin assignment (PLAZA 5.0)

Genes assigned to this bin (2):
- HPP92_013689
- HPP92_018833

MapMan bin: Secondary metabolism > terpenoids > methylerythritol phosphate (MEP) pathway > 1-deoxy-D-xylulose 5-phosphate synthase (DXS)
Identifier: 9.1.2.2
Parent bin: Secondary metabolism > terpenoids > methylerythritol phosphate (MEP) pathway
